ecModel (Yeast-Species-GEMs, ec_Zygosaccharomyces_rouxii_GEM): Pantothenate and CoA biosynthesis
Organism: Zygosaccharomyces rouxii
32 reactions and 18 genes.

reaction | equation | compartment | EC | gene rule | PMID
r_0016: 2-aceto-2-hydroxybutanoate synthase | 2-oxobutanoate + H+ + pyruvate -> (S)-2-acetyl-2-hydroxybutanoate + CO2 | mitochondrion | 2.2.1.6 | (C5E4D3_ZYGRC and C5E1C9_ZYGRC) or C5E1C9_ZYGRC | -
r_0669No1: ketol-acid reductoisomerase (2-aceto-2-hydroxybutanoate) (No1) | (S)-2-acetyl-2-hydroxybutanoate [mitochondrion] + H+ [mitochondrion] + NADPH [mitochondrion] + 0.00039683 prot_C5DRF8 [cytoplasm] -> (2R,3R)-2,3-dihydroxy-3-methylpentanoate [mitochondrion] + NADP(+) [mitochondrion] | several | - | C5DRF8_ZYGRC | -
r_0353: dihydroxy-acid dehydratase (2,3-dihydroxy-3-methylpentanoate) | (2R,3R)-2,3-dihydroxy-3-methylpentanoate -> (S)-3-methyl-2-oxopentanoate + H2O | mitochondrion | 4.2.1.9 | C5E0C7_ZYGRC or C5E0C7_ZYGRC | -
r_0664_REVNo1: isoleucine transaminase (reversible) (No1) | (S)-3-methyl-2-oxopentanoate [mitochondrion] + L-glutamate [mitochondrion] + 2.584e-07 prot_C5E1Q1 [cytoplasm] -> 2-oxoglutarate [mitochondrion] + L-isoleucine [mitochondrion] | several | - | C5E1Q1_ZYGRC | -
r_0664No1: isoleucine transaminase (No1) | 2-oxoglutarate [mitochondrion] + L-isoleucine [mitochondrion] + 2.584e-07 prot_C5E1Q1 [cytoplasm] -> (S)-3-methyl-2-oxopentanoate [mitochondrion] + L-glutamate [mitochondrion] | several | - | C5E1Q1_ZYGRC | -
r_0700_REVNo1: leucine transaminase (reversible) (No1) | 4-methyl-2-oxopentanoate [mitochondrion] + L-glutamate [mitochondrion] + 2.584e-07 prot_C5E1Q1 [cytoplasm] -> 2-oxoglutarate [mitochondrion] + L-leucine [mitochondrion] | several | - | C5E1Q1_ZYGRC | -
r_0700No1: leucine transaminase (No1) | 2-oxoglutarate [mitochondrion] + L-leucine [mitochondrion] + 3.0933e-07 prot_C5E1Q1 [cytoplasm] -> 4-methyl-2-oxopentanoate [mitochondrion] + L-glutamate [mitochondrion] | several | - | C5E1Q1_ZYGRC | -
r_1088_REVNo1: valine transaminase, mitochondiral (reversible) (No1) | 3-methyl-2-oxobutanoate [mitochondrion] + L-glutamate [mitochondrion] + 2.584e-07 prot_C5E1Q1 [cytoplasm] -> 2-oxoglutarate [mitochondrion] + L-valine [mitochondrion] | several | - | C5E1Q1_ZYGRC | -
r_1088No1: valine transaminase, mitochondiral (No1) | 2-oxoglutarate [mitochondrion] + L-valine [mitochondrion] + 2.2474e-07 prot_C5E1Q1 [cytoplasm] -> 3-methyl-2-oxobutanoate [mitochondrion] + L-glutamate [mitochondrion] | several | - | C5E1Q1_ZYGRC | -
r_0019: 2-dehydropantoate 2-reductase | 2-dehydropantoate + H+ + NADPH -> (R)-pantoate + NADP(+) | cytoplasm | 1.1.1.169 | C5DU61_ZYGRC | -
arm_r_0843: pantothenate synthase (arm) | (R)-pantoate + ATP + beta-alanine -> pmet_r_0843 | cytoplasm | - | C5DNV5_ZYGRC or C5DWI8_ZYGRC or C5DVS6_ZYGRC or C5E400_ZYGRC | -
r_0843No1: pantothenate synthase (No1) | pmet_r_0843 + 4.1459e-08 prot_C5DNV5 -> (R)-pantothenate + AMP + diphosphate + H+ | cytoplasm | - | C5DNV5_ZYGRC | -
r_0842: pantothenate kinase | (R)-pantothenate + ATP -> (R)-4'-phosphopantothenic acid + ADP + H+ | cytoplasm | 2.7.1.33 | C5DZ49_ZYGRC | -
r_0905: phosphopantothenate-cysteine ligase | (R)-4'-phosphopantothenic acid + CTP + L-cysteine -> CMP + diphosphate + H+ + N-[(R)-4-phosphonopantothenoyl]-L-cysteine | cytoplasm | 6.3.2.5 | C5DPD0_ZYGRC | -
r_0906: phosphopantothenoylcysteine decarboxylase | H+ + N-[(R)-4-phosphonopantothenoyl]-L-cysteine -> CO2 + pantetheine 4'-phosphate | cytoplasm | 4.1.1.36 | (C5E3W5_ZYGRC and C5DSD0_ZYGRC) or C5E3W5_ZYGRC | -
r_0841: pantetheine-phosphate adenylyltransferase | ATP + H+ + pantetheine 4'-phosphate -> 3'-dephospho-CoA + diphosphate | cytoplasm | 2.7.7.3 | C5DVI7_ZYGRC | -
r_0843No2: pantothenate synthase (No2) | pmet_r_0843 + 4.6296e-05 prot_C5DWI8 -> (R)-pantothenate + AMP + diphosphate + H+ | cytoplasm | - | C5DWI8_ZYGRC | -
r_0843No3: pantothenate synthase (No3) | pmet_r_0843 + 4.1459e-08 prot_C5DVS6 -> (R)-pantothenate + AMP + diphosphate + H+ | cytoplasm | - | C5DVS6_ZYGRC | -
r_0843No4: pantothenate synthase (No4) | pmet_r_0843 + 4.1459e-08 prot_C5E400 -> (R)-pantothenate + AMP + diphosphate + H+ | cytoplasm | - | C5E400_ZYGRC | -
r_0097: acetolactate synthase | H+ + 2 pyruvate -> 2-acetyllactic acid + CO2 | mitochondrion | 2.2.1.6 | (C5E4D3_ZYGRC and C5E1C9_ZYGRC) or C5E1C9_ZYGRC | -
r_0096No1: acetohydroxy acid isomeroreductase (No1) | 2-acetyllactic acid [mitochondrion] + H+ [mitochondrion] + NADPH [mitochondrion] + 0.00039683 prot_C5DRF8 [cytoplasm] -> (R)-2,3-dihydroxy-3-methylbutanoate [mitochondrion] + NADP(+) [mitochondrion] | several | - | C5DRF8_ZYGRC | -
r_0352: dihydroxy-acid dehydratase (2,3-dihydroxy-3-methylbutanoate) | (R)-2,3-dihydroxy-3-methylbutanoate -> 3-methyl-2-oxobutanoate + H2O | mitochondrion | 4.2.1.9 | C5E0C7_ZYGRC or C5E0C7_ZYGRC | -
r_0334: dephospho-CoA kinase | 3'-dephospho-CoA + ATP -> ADP + CoA + H+ | mitochondrion | 2.7.1.24 | C5DT06_ZYGRC | -
r_0678: L-aminoadipate-semialdehyde dehydrogenase (NADPH) | ATP + H+ + L-2-aminoadipate + NADPH -> AMP + diphosphate + L-allysine + NADP(+) | cytoplasm | 1.2.1.31, 1.2.1.95, 2.7.8.7 | C5DUG5_ZYGRC and C5DPD8_ZYGRC | -
r_0029No1: 2-oxo-4-methyl-3-carboxypentanoate decarboxylation (No1) | (2S)-2-isopropyl-3-oxosuccinate + H+ + 2.2474e-07 prot_C5E1Q1 -> 4-methyl-2-oxopentanoate + CO2 | cytoplasm | - | C5E1Q1_ZYGRC | -
r_0699_REVNo1: leucine transaminase (reversible) (No1) | 4-methyl-2-oxopentanoate + L-glutamate + 2.584e-07 prot_C5E1Q1 -> 2-oxoglutarate + L-leucine | cytoplasm | - | C5E1Q1_ZYGRC | -
r_0663No1: isoleucine transaminase (No1) | 2-oxoglutarate + L-isoleucine + 2.584e-07 prot_C5E1Q1 -> (S)-3-methyl-2-oxopentanoate + L-glutamate | cytoplasm | - | C5E1Q1_ZYGRC | -
r_0663_REVNo1: isoleucine transaminase (reversible) (No1) | (S)-3-methyl-2-oxopentanoate + L-glutamate + 2.584e-07 prot_C5E1Q1 -> 2-oxoglutarate + L-isoleucine | cytoplasm | - | C5E1Q1_ZYGRC | -
r_0699No1: leucine transaminase (No1) | 2-oxoglutarate + L-leucine + 3.0933e-07 prot_C5E1Q1 -> 4-methyl-2-oxopentanoate + L-glutamate | cytoplasm | - | C5E1Q1_ZYGRC | -
r_1087_REVNo1: valine transaminase (reversible) (No1) | 3-methyl-2-oxobutanoate + L-glutamate + 2.584e-07 prot_C5E1Q1 -> 2-oxoglutarate + L-valine | cytoplasm | - | C5E1Q1_ZYGRC | -
r_1087No1: valine transaminase (No1) | 2-oxoglutarate + L-valine + 2.2474e-07 prot_C5E1Q1 -> 3-methyl-2-oxobutanoate + L-glutamate | cytoplasm | - | C5E1Q1_ZYGRC | -
r_0030No1: 2-oxo-4-methyl-3-carboxypentanoate decarboxylation (No1) | (2S)-2-isopropyl-3-oxosuccinate [mitochondrion] + H+ [mitochondrion] + 2.2474e-07 prot_C5E1Q1 [cytoplasm] -> 4-methyl-2-oxopentanoate [mitochondrion] + CO2 [mitochondrion] | several | - | C5E1Q1_ZYGRC | -

Genes: C5E4D3_ZYGRC, C5E1C9_ZYGRC, C5DU61_ZYGRC, C5DT06_ZYGRC, C5E0C7_ZYGRC, C5DUG5_ZYGRC, C5DPD8_ZYGRC, C5DVI7_ZYGRC, C5DZ49_ZYGRC, C5DPD0_ZYGRC, C5E3W5_ZYGRC, C5DSD0_ZYGRC, C5E1Q1_ZYGRC, C5DRF8_ZYGRC, C5DNV5_ZYGRC, C5DWI8_ZYGRC, C5DVS6_ZYGRC, C5E400_ZYGRC